A KEGG organism pathway
Organism: Fusarium venenatum (Eukaryotes > Fungi > Ascomycetes > Sordariomycetes)
Derived from the reference map by orthology, which does not show that the pathway is active here.

## Reactions
- Dolichyl phosphate D-mannose + [Protein]-L-serine <=> Dolichyl phosphate + G13027 (R07620, EC 2.4.1.109). Catalysed by dolichyl-phosphate-mannose-protein mannosyltransferase: FVRRES_00785, FVRRES_01855, FVRRES_05624.
- GDP-D-mannose + G13027 <=> GDP + G10737 (R09300, EC 2.4.1.-). Catalysed by alpha 1,2-mannosyltransferase: FVRRES_13054.
- GDP-D-mannose + G10737 <=> GDP + G10842 (R09301, EC 2.4.1.-). Catalysed by alpha 1,2-mannosyltransferase: FVRRES_13054.
- GDP-D-mannose + G10842 <=> GDP + G10843 (R09302). Catalysed by alpha 1,3-mannosyltransferase: FVRRES_03049, FVRRES_04875, FVRRES_08309.
- GDP-D-mannose + G10843 <=> GDP + G11055 (R09303, EC 2.4.1.-). Catalysed by alpha 1,3-mannosyltransferase: FVRRES_03049, FVRRES_04875, FVRRES_08309.

This pathway is Other types of O-glycan biosynthesis - Fusarium venenatum.
KEGG pathway fvn00514
Class: Metabolism > Glycan biosynthesis and metabolism

O-linked glycosylation is the attachment of monosaccharides to the hydroxyl groups of amino acids, mostly serine and threonine, and is found in eukaryotes, archaea and bacteria. O-glycans exhibit diverse types of modifications where the innermost monosaccharide is N-acetylgalactosamine (map00512), mannose in mammals (map00515), and others (this map) including N-acetylglucosamine, fucose, glucose, galactose, mannose in yeast and arabinose in plants.
